S-adenosylmethioninamine biosynthesis in Clostridium thermosuccinogenes

Class: Amine and polyamine biosynthesis. Proteins placed by automatic annotation (unreviewed entries).

Sub-pathway: S-adenosylmethioninamine from S-adenosyl-L-methionine
Step 1 of 1: adenosylmethionine decarboxylase (EC 4.1.1.50). Genes: speD (CDQ84_14170, A0A2K2FA92)
  S-adenosyl-L-methionine + H(+) = S-adenosyl 3-(methylsulfanyl)propylamine + CO2 [RHEA:15981]
